Organism: Hyalomma excavatum. Proteins placed by automatic annotation (unreviewed entries).

Sub-pathway: protein N(6)-(lipoyl)lysine from octanoyl-[acyl-carrier-protein]
Step 1 of 2: lipoyl(octanoyl) transferase (EC 2.3.1.181). Genes: A0A131XKJ9
  octanoyl-[ACP] + L-lysyl-[protein] = N(6)-octanoyl-L-lysyl-[protein] + holo-[ACP] + H(+) [RHEA:17665]

Pathway: protein lipoylation via endogenous pathway (protein modification) in Hyalomma excavatum.
